Isopentenyl diphosphate biosynthesis via DXP pathway in Solemya pervernicosa gill symbiont

Class: Isoprenoid biosynthesis. Proteins placed by automatic annotation (unreviewed entries).

Sub-pathway: isopentenyl diphosphate from 1-deoxy-D-xylulose 5-phosphate
Step 1 of 6: 1-deoxy-D-xylulose-5-phosphate reductoisomerase (EC 1.1.1.267). Genes: dxr (BOW53_04790, A0A1T2L8A5)
  2-C-methyl-D-erythritol 4-phosphate + NADP(+) = 1-deoxy-D-xylulose 5-phosphate + NADPH + H(+) [RHEA:13717]
Step 2 of 6: 2-C-methyl-D-erythritol 4-phosphate cytidylyltransferase (EC 2.7.7.60). Genes: ispD (BOW53_04870, A0A1T2L7Z1)
  2-C-methyl-D-erythritol 4-phosphate + CTP + H(+) = 4-CDP-2-C-methyl-D-erythritol + diphosphate [RHEA:13429]
Step 3 of 6: 4-(cytidine 5'-diphospho)-2-C-methyl-D-erythritol kinase (EC 2.7.1.148). Genes: ispE (BOW53_14885, A0A1T2L0M1)
  4-CDP-2-C-methyl-D-erythritol + ATP = 4-CDP-2-C-methyl-D-erythritol 2-phosphate + ADP + H(+) [RHEA:18437]
Step 4 of 6: 2-C-methyl-D-erythritol 2,4-cyclodiphosphate synthase (EC 4.6.1.12). Genes: ispF (BOW53_04875, A0A1T2L824)
  4-CDP-2-C-methyl-D-erythritol 2-phosphate = 2-C-methyl-D-erythritol 2,4-cyclic diphosphate + CMP [RHEA:23864]
Step 5 of 6: (E)-4-hydroxy-3-methylbut-2-enyl-diphosphate synthase (flavodoxin) (EC 1.17.7.3). Genes: ispG (BOW53_01045, A0A1T2LB63)
  (2E)-4-hydroxy-3-methylbut-2-enyl diphosphate + oxidized [flavodoxin] + H2O + 2 H(+) = 2-C-methyl-D-erythritol 2,4-cyclic diphosphate + reduced [flavodoxin] [RHEA:43604]
Step 6 of 6: 4-hydroxy-3-methylbut-2-enyl diphosphate reductase (EC 1.17.7.4). Genes: ispH (BOW53_04305, A0A1T2L8I9)
  dimethylallyl diphosphate + 2 oxidized [2Fe-2S]-[ferredoxin] + H2O = (2E)-4-hydroxy-3-methylbut-2-enyl diphosphate + 2 reduced [2Fe-2S]-[ferredoxin] + 2 H(+) [RHEA:24825]
  isopentenyl diphosphate + 2 oxidized [2Fe-2S]-[ferredoxin] + H2O = (2E)-4-hydroxy-3-methylbut-2-enyl diphosphate + 2 reduced [2Fe-2S]-[ferredoxin] + 2 H(+) [RHEA:24488]
